Organism: Lentzea albidocapillata. Proteins placed by automatic annotation (unreviewed entries).

Member: pyridoxal 5'-phosphate synthase (glutamine hydrolyzing) (EC 4.3.3.6). Genes: pdxS (SAMN05660733_07118, A0A1W2FMA8)
  aldehydo-D-ribose 5-phosphate + D-glyceraldehyde 3-phosphate + L-glutamine = pyridoxal 5'-phosphate + L-glutamate + phosphate + 3 H2O + H(+) [RHEA:31507]
Member: pyridoxal 5'-phosphate synthase (glutamine hydrolyzing) (EC 4.3.3.6); glutaminase (EC 3.5.1.2). Genes: pdxT (SAMN05660733_07126, A0A1W2FMA4)
  aldehydo-D-ribose 5-phosphate + D-glyceraldehyde 3-phosphate + L-glutamine = pyridoxal 5'-phosphate + L-glutamate + phosphate + 3 H2O + H(+) [RHEA:31507]
  L-glutamine + H2O = L-glutamate + NH4(+) [RHEA:15889]

Pathway: pyridoxal 5'-phosphate biosynthesis (cofactor biosynthesis) in Lentzea albidocapillata.
